L-methionine biosynthesis via de novo pathway in Psychrosphaera haliotis

Class: Amino-acid biosynthesis. Proteins placed by automatic annotation (unreviewed entries).

Sub-pathway: L-homoserine from L-aspartate
Step 1 of 3: aspartate kinase (EC 2.7.2.4). Genes: lysC (GNP35_00775, A0A6N8F6X6)
  L-aspartate + ATP = 4-phospho-L-aspartate + ADP [RHEA:23776]
Step 2 of 3: aspartate-semialdehyde dehydrogenase (EC 1.2.1.11). Genes: asd (GNP35_06320, A0A6N8FBJ3)
  L-aspartate 4-semialdehyde + phosphate + NADP(+) = 4-phospho-L-aspartate + NADPH + H(+) [RHEA:24284]
